A KEGG organism pathway
Organism: Pirellulimonas nuda (Prokaryotes > Bacteria > Planctomycetota > Pirellulimonas)
Projected from a reference pathway through KEGG orthologs, so not all of it need apply to this organism.

Reaction sequence 1:
1) Propanoyl-CoA => (S)-Methylmalonyl-CoA. ATP + Propanoyl-CoA + HCO3- <=> ADP + Orthophosphate + (S)-Methylmalonyl-CoA (R01859, EC 6.4.1.3). Catalysed by propionyl-CoA carboxylase alpha subunit: accA1 (Pla175_37780); propionyl-CoA carboxylase beta subunit: accD5 (Pla175_37790).
2) (S)-Methylmalonyl-CoA <=> (R)-Methylmalonyl-CoA. (R)-Methylmalonyl-CoA <=> (S)-Methylmalonyl-CoA (R02765, EC 5.1.99.1). Catalysed by methylmalonyl-CoA/ethylmalonyl-CoA epimerase: Pla175_37700.
3) (R)-Methylmalonyl-CoA <=> Succinyl-CoA (R00833, EC 5.4.99.2). Catalysed by methylmalonyl-CoA mutase: mutA (Pla175_37710), mutB (Pla175_37720).

Further reactions:
- Propenoyl-CoA <=> 3-Hydroxypropionyl-CoA. 3-Hydroxypropionyl-CoA <=> Propenoyl-CoA + H2O (R03045, EC 4.2.1.17). Catalysed by 3-hydroxyacyl-CoA dehydrogenase / enoyl-CoA hydratase / 3-hydroxybutyryl-CoA epimerase / enoyl-CoA isomerase: fadB (Pla175_50240).
- 3-Oxopropanoate => Acetyl-CoA. 3-Oxopropanoate + CoA + NAD+ <=> Acetyl-CoA + CO2 + NADH + H+ (R00705, EC 1.2.1.18, 1.2.1.27). Catalysed by malonate-semialdehyde dehydrogenase (acetylating) / methylmalonate-semialdehyde dehydrogenase: iolA (Pla175_14250).
- 3-Oxopropanoate => Acetyl-CoA. 3-Oxopropanoate + CoA + NADP+ <=> Acetyl-CoA + CO2 + NADPH + H+ (R00706, EC 1.2.1.18). Catalysed by malonate-semialdehyde dehydrogenase (acetylating) / methylmalonate-semialdehyde dehydrogenase: iolA.
- (Z)-But-2-ene-1,2,3-tricarboxylate <=> (2S,3R)-3-Hydroxybutane-1,2,3-tricarboxylate. (2S,3R)-3-Hydroxybutane-1,2,3-tricarboxylate <=> (Z)-But-2-ene-1,2,3-tricarboxylate + H2O (R04425, EC 4.2.1.99). Catalysed by aconitate hydratase A / 2-methylisocitrate dehydratase: acn (Pla175_14330).
- Propanoyl-CoA <=> Propionyladenylate. Propionyladenylate + CoA <=> AMP + Propanoyl-CoA (R00926, EC 6.2.1.1). Catalysed by acetyl-CoA synthetase: acsA (Pla175_45780).
- Propionyladenylate <=> Propanoate. ATP + Propanoate <=> Diphosphate + Propionyladenylate (R01354, EC 6.2.1.1). Catalysed by acetyl-CoA synthetase: acsA.
- Propanoyl phosphate <=> Propanoyl-CoA. Propanoyl-CoA + Orthophosphate <=> Propanoyl phosphate + CoA (R00921, EC 2.3.1.8). Catalysed by putative phosphotransacetylase: pduL (Pla175_40420).
- Propanoyl-CoA => Succinyl-CoA. Propanoyl-CoA + Succinate <=> Succinyl-CoA + Propanoate (R11773, EC 2.8.3.27). Catalysed by propionyl-CoA:succinyl-CoA transferase: scpC (Pla175_02420).
- Enzyme N6-(dihydrolipoyl)lysine => Enzyme N6-(lipoyl)lysine. Enzyme N6-(dihydrolipoyl)lysine + NAD+ <=> Enzyme N6-(lipoyl)lysine + NADH + H+ (R07618, EC 1.8.1.4). Catalysed by dihydrolipoyl dehydrogenase: lpdA (Pla175_00910), lpd3 (Pla175_08850).
- Propanoate <=> Propanoyl phosphate. ATP + Propanoate <=> ADP + Propanoyl phosphate (R01353, EC 2.7.2.1). Catalysed by acetate kinase: ackA (Pla175_40390).
- Propenoyl-CoA => Propanoyl-CoA. Propanoyl-CoA + NADP+ <=> Propenoyl-CoA + NADPH + H+ (R00919, EC 1.3.1.-). Catalysed by acrylyl-CoA reductase (NADPH): acuI (Pla175_51860).
- Acetyl-CoA => Malonyl-CoA. ATP + Acetyl-CoA + HCO3- <=> ADP + Orthophosphate + Malonyl-CoA (R00742, EC 6.4.1.2). Catalysed by acetyl-CoA carboxylase, biotin carboxylase subunit: accC (Pla175_11270); acetyl-CoA carboxylase carboxyl transferase subunit alpha: accA (Pla175_17230); acetyl-CoA carboxylase carboxyl transferase subunit beta: accD (Pla175_03570); acetyl-CoA carboxylase biotin carboxyl carrier protein: accB (Pla175_11280).
- (S)-Methylmalonate semialdehyde => Propanoyl-CoA. (S)-Methylmalonate semialdehyde + CoA + NAD+ <=> Propanoyl-CoA + CO2 + NADH + H+ (R00935, EC 1.2.1.27). Catalysed by malonate-semialdehyde dehydrogenase (acetylating) / methylmalonate-semialdehyde dehydrogenase: iolA.
- Succinate <=> Succinyl-CoA. ATP + Succinate + CoA <=> ADP + Orthophosphate + Succinyl-CoA (R00405, EC 6.2.1.5). Catalysed by succinyl-CoA synthetase alpha subunit: sucD_1 (Pla175_34210); succinyl-CoA synthetase beta subunit: sucC (Pla175_34190).
- 2-Hydroxybutanoic acid <=> 2-Oxobutanoate. 2-Hydroxybutanoic acid + NAD+ <=> 2-Oxobutanoate + NADH + H+ (R01000, EC 1.1.1.27). Catalysed by L-lactate dehydrogenase: ldh (Pla175_41170).

Name of this pathway: Propanoate metabolism - Pirellulimonas nuda
KEGG pathway pnd00640
Class: Metabolism > Carbohydrate metabolism

Modules complete in this genome:
- Propanoyl-CoA metabolism, propanoyl-CoA => succinyl-CoA (M00741)
